# Lipid metabolism > lipid degradation > glycerol metabolism > glycerol kinase

Organism: Ceratophyllum demersum
Source: MapMan bin assignment (PLAZA 5.0)

Genes assigned to this bin (2):
- CDE04G3165
- CDE02G1563

Identifier: 5.7.4.2
Parent bin: Lipid metabolism > lipid degradation > glycerol metabolism
